Human immunodeficiency virus 1 infection - Phocoena phocoena (harbor porpoise)
KEGG pathway pphc05170
Organism: Phocoena phocoena (harbor porpoise) (Eukaryotes > Animals > Mammals > Artiodactyla)
The steps and any description are KEGG's general ones. This genome's genes are matched to them by orthology.
Only part of this genome's gene assignments is listed here.
Class: Human Diseases > Infectious disease: viral

[Interactions and regulation (reference wiring, genes placed by orthology)]
  FBXW11 group (FBXW11, BTRC, SKP1, CUL1, RBX1) inhibits CD4 by ubiquitination.
  CXCR4 activates GNAI3 group (GNAI3, GNAI1, GNAI2, GNAO1), GNAQ/GNA11 and GNB1 group (GNB1, GNB2, GNB3, GNB5, GNG2, GNG3, GNG4, GNG5, GNG7, GNG8, GNG10, GNG11, GNG12, GNG13, GNGT1, GNGT2).
  CXCR4 indirectly activates TNF.
  GNAI3 group activates PIK3CB group (PIK3CB, PIK3CA, PIK3CD, PIK3R1, PIK3R2, PIK3R3).
  PIK3CB group activates PTK2 and HRAS/KRAS/NRAS.
  PIK3CB group activates Phosphatidylinositol-3,4,5-trisphosphate.
  Phosphatidylinositol-3,4,5-trisphosphate activates AKT1/AKT3/AKT2.
  AKT1/AKT3/AKT2 inhibits BAD by phosphorylation.
  AKT1/AKT3/AKT2 indirectly activates MTOR and NFKB1/RELA.
  MTOR activates RPS6KB2/RPS6KB1 by phosphorylation.
  NFKB1/RELA indirectly activates FOS/JUN.
  PTK2 activates PTK2B.
  PTK2B binds PXN and CRKL/CRK.
  HRAS/KRAS/NRAS activates RAF1.
  RAF1 activates MAP2K1/MAP2K2 by phosphorylation.
  MAP2K1/MAP2K2 activates MAPK1/MAPK3 by phosphorylation.
  GNAQ/GNA11 activates PLCG1/PLCG2.
  PLCG1/PLCG2 activates D-myo-Inositol 1,4,5-trisphosphate and Diacylglycerol.
  Diacylglycerol indirectly activates PRKCA/PRKCB/PRKCG.
  D-myo-Inositol 1,4,5-trisphosphate activates ITPR1/ITPR2.
  TNF activates TNFRSF1B.
  TNFRSF1B indirectly inhibits BCL2L1.
  GNB1 group activates RAC1/RAC2/RAC3.
  RAC1/RAC2/RAC3 activates PAK1 group (PAK1, PAK2, PAK3, PAK5, PAK6).
  PAK1 group activates LIMK1/LIMK2.
  LIMK1/LIMK2 activates CFL2/CFL1.
  136129014 [CCR5] activates GNAI3 group, GNAQ/GNA11 and GNB1 group.
  136129014 [CCR5] indirectly activates TNF.
  Calcium cation activates CALM1 group (CALM1, CALML4, CALM2, CALM3, 136118552 [CALM], 136119304 [CALM], 136129271 [CALM]) and PRKCA/PRKCB/PRKCG.
  CALM1 group binds PPP3CA group (PPP3CA, PPP3CC, PPP3CB, PPP3R2, PPP3R1).
  PPP3CA group activates NFATC1 group (NFATC1, NFATC2, NFATC3, NFATC4) by dephosphorylation.
  TLR2 activates MYD88.
  MYD88 activates the complex of IRAK1 + IRAK4.
  The complex of IRAK1 + IRAK4 activates TRAF6.
  TRAF6 activates the complex of MAP3K7 + TAB1 + TAB2.
  The complex of MAP3K7 + TAB1 + TAB2 activates CHUK/IKBKB/IKBKG.
  The complex of MAP3K7 + TAB1 + TAB2 indirectly activates MAPK1/MAPK3, MAPK13 group (MAPK13, MAPK14, MAPK12, MAPK11) and MAPK9/MAPK10/MAPK8.
  MAPK13 group activates FOS/JUN.
  FOS/JUN induces expression of TNF.
  TLR4 activates MYD88.
  NFKB1/RELA induces expression of 136124273 [IFNA] group (136124273 [IFNA], 136124347 [IFNA], 136124384 [IFNA], 136124412 [IFNA], 136124413 [IFNA], 136124416 [IFNA], 136124417 [IFNA], 136124419 [IFNA], 136124433 [IFNA], 136124489 [IFNA], 136124965 [IFNA]), IFNB1 and TNF.
  CGAS activates Cyclic GMP-AMP.
  TBK1 activates IRF3 by phosphorylation.
  IRF3 induces expression of 136124273 [IFNA] group, IFNB1, 136131084 [APOBEC3], SAMHD1 and BST2.
  TNF activates TNFRSF1A.
  TNFRSF1A activates the complex of RIPK1 + TRADD + TRAF5 and the complex of FADD + TRADD.
  The complex of FADD + TRADD activates CASP8.
  CASP8 activates CASP3.
  The complex of RIPK1 + TRADD + TRAF5 + TRAF2 activates CHUK/IKBKB/IKBKG, MAP2K3/MAP2K6 and MAP2K7.
  MAP2K7 activates MAPK9/MAPK10/MAPK8 by phosphorylation.
  MAPK9/MAPK10/MAPK8 activates FOS/JUN.
  MAP2K3/MAP2K6 activates MAPK13 group by phosphorylation.
  FASLG activates FAS.
  FAS activates the complex of FADD + TRADD.
  BAD inhibits BCL2.
  BCL2 inhibits BAX and BAK1.
  BAK1 activates 136129528 [CYC].
  136129528 [CYC] activates CASP9.
  CASP9 activates CASP3.
  BAX activates 136129528 [CYC].
  The complex of CUL4A/CUL4B/136126841 [CUL4] + DDB1 + DCAF1 indirectly activates ATM/ATR.
  ATM/ATR activates CHEK1 by phosphorylation.
  CHEK1 activates WEE1/WEE2 by phosphorylation.
  CHEK1 inhibits CDC25C by phosphorylation.
  CDC25C activates CDK1 by dephosphorylation.
  WEE1/WEE2 inhibits CDK1 by phosphorylation.
  CD3E group (CD3E, CD3G, CD3D, CD247) indirectly inhibits FASLG.
  The complex of TAP1/TAP2 + TAPBP binds the complex of PDIA3 + CALR.
  The complex of ELOB + CUL5 + ELOC activates 136131084 [APOBEC3] by ubiquitination.

[Genes]
  PIK3CB (136121894): phosphatidylinositol-4,5-bisphosphate 3-kinase catalytic subunit alpha/beta/delta [K00922; EC 2.7.1.153]
  PIK3CA (136122218): phosphatidylinositol-4,5-bisphosphate 3-kinase catalytic subunit alpha/beta/delta [K00922; EC 2.7.1.153]
  PIK3CD (136137001): phosphatidylinositol-4,5-bisphosphate 3-kinase catalytic subunit alpha/beta/delta [K00922; EC 2.7.1.153]
  PLCG1 (136135729): phosphatidylinositol phospholipase C, gamma-1 [K01116; EC 3.1.4.11]
  CDK1 (136136692): cyclin-dependent kinase 1 [K02087; EC 2.7.11.22, 2.7.11.23]
  BAD (136126550): Bcl-2-antagonist of cell death [K02158]
  BAX (136140446): apoptosis regulator BAX [K02159]
  BCL2 (136132770): apoptosis regulator Bcl-2 [K02161]
  CALM1 (136117914): calmodulin [K02183]
  136118552: calmodulin [K02183]
  CALML4 (136118664): calmodulin [K02183]
  136119304: calmodulin [K02183]
  136129271: calmodulin [K02183]
  CALM2 (136133470): calmodulin [K02183]
  CALM3 (136140392): calmodulin [K02183]
  CASP3 (136141701): caspase 3 [K02187; EC 3.4.22.56]
  CHEK1 (136126492): serine/threonine-protein kinase CHEK1 [K02216; EC 2.7.11.1]
  FADD (136127066): FAS-associated death domain protein [K02373]
  NFKB1 (136123425): nuclear factor NF-kappa-B p105 subunit [K02580]
  PIK3R1 (136120986): phosphoinositide-3-kinase regulatory subunit alpha/beta/delta [K02649]
  PIK3R2 (136121133): phosphoinositide-3-kinase regulatory subunit alpha/beta/delta [K02649]
  PIK3R3 (136139988): phosphoinositide-3-kinase regulatory subunit alpha/beta/delta [K02649]
  PRKCA (136138678): classical protein kinase C alpha type [K02677; EC 2.7.11.13]
  HRAS (136127647): GTPase HRas [K02833]
  RIPK1 (136129463): receptor-interacting serine/threonine-protein kinase 1 [K02861; EC 2.7.11.1]
  SKP1 (136120521): S-phase kinase-associated protein 1 [K03094]
  TNF (136130037): (RefSeq) tumor necrosis factor [K03156]
  TNFRSF1A (136130956): (RefSeq) tumor necrosis factor receptor superfamily member 1A [K03158]
  TRADD (136141053): tumor necrosis factor receptor type 1-associated DEATH domain protein [K03171]
  TRAF2 (136124385): TNF receptor-associated factor 2 [K03173; EC 2.3.2.27]
  TRAF6 (136126845): TNF receptor-associated factor 6 [K03175; EC 2.3.2.27]
  CUL1 (136128533): cullin 1 [K03347]
  FBXW11 (136120606): F-box and WD-40 domain protein 1/11 [K03362]
  BTRC (136136099): F-box and WD-40 domain protein 1/11 [K03362]
  RBX1 (136130874): E3 ubiquitin-protein ligase RBX1 [K03868; EC 2.3.2.32]
  ELOC (136137144): elongin-C [K03872]
  ELOB (136135105): elongin-B [K03873]
  136129014: C-C chemokine receptor type 5 [K04180]
  CXCR4 (136125529): (RefSeq) C-X-C chemokine receptor type 4 [K04189]
  GNG12 (136129430): guanine nucleotide-binding protein G(I)/G(S)/G(O) subunit gamma-12 [K04347]
  PPP3CA (136123619): serine/threonine-protein phosphatase 2B catalytic subunit [K04348; EC 3.1.3.16]
  PPP3CC (136124059): serine/threonine-protein phosphatase 2B catalytic subunit [K04348; EC 3.1.3.16]
  PPP3CB (136136626): serine/threonine-protein phosphatase 2B catalytic subunit [K04348; EC 3.1.3.16]
  RAF1 (136129277): RAF proto-oncogene serine/threonine-protein kinase [K04366; EC 2.7.11.1]
  MAP2K1 (136118026): mitogen-activated protein kinase kinase 1 [K04368; EC 2.7.12.2]
  MAP2K2 (136120576): mitogen-activated protein kinase kinase 2 [K04369; EC 2.7.12.2]
  MAPK1 (136133325): mitogen-activated protein kinase 1/3 [K04371; EC 2.7.11.24]
  MAPK3 (136134400): mitogen-activated protein kinase 1/3 [K04371; EC 2.7.11.24]
  FOS (136117901): proto-oncogene protein c-fos [K04379]
  FASLG (136130390): (RefSeq) tumor necrosis factor ligand superfamily member 6 isoform X1 [K04389]
  FAS (136136010): (RefSeq) tumor necrosis factor receptor superfamily member 6 [K04390]
  RAC1 (136135112): Ras-related C3 botulinum toxin substrate 1 [K04392]
  CASP8 (136125483): caspase 8 [K04398; EC 3.4.22.61]
  CASP9 (136125176): caspase 9 [K04399; EC 3.4.22.62]
  TAB1 (136131310): TAK1-binding protein 1 [K04403]
  TAB2 (136132164): TAK1-binding protein 2 [K04404]
  PAK1 (136127353): p21-activated kinase 1 [K04409; EC 2.7.11.1]
  PAK2 (136122530): p21-activated kinase 2 [K04410; EC 2.7.11.1]
  MAP3K7 (136131753): mitogen-activated protein kinase kinase kinase 7 [K04427; EC 2.7.11.25]
  MAP2K7 (136121677): mitogen-activated protein kinase kinase 7 [K04431; EC 2.7.12.2]
  MAP2K3 (136138039): mitogen-activated protein kinase kinase 3 [K04432; EC 2.7.12.2]
  MAP2K6 (136138033): mitogen-activated protein kinase kinase 6 [K04433; EC 2.7.12.2]
  CRKL (136133214): C-crk adapter molecule crk [K04438]
  CRK (136138462): C-crk adapter molecule crk [K04438]
  MAPK9 (136120654): mitogen-activated protein kinase 8/9/10 (c-Jun N-terminal kinase) [K04440; EC 2.7.11.24]
  MAPK10 (136123458): mitogen-activated protein kinase 8/9/10 (c-Jun N-terminal kinase) [K04440; EC 2.7.11.24]
  MAPK8 (136136253): mitogen-activated protein kinase 8/9/10 (c-Jun N-terminal kinase) [K04440; EC 2.7.11.24]
  MAPK13 (136129974): p38 MAP kinase [K04441; EC 2.7.11.24]
  MAPK14 (136129975): p38 MAP kinase [K04441; EC 2.7.11.24]
  MAPK12 (136131549): p38 MAP kinase [K04441; EC 2.7.11.24]
  MAPK11 (136131550): p38 MAP kinase [K04441; EC 2.7.11.24]
  NFATC1 (136133300): nuclear factor of activated T-cells, cytoplasmic 1 [K04446]
  JUN (136124869): transcription factor AP-1 [K04448]
  AKT1 (136118632): RAC serine/threonine-protein kinase [K04456; EC 2.7.11.1]
  AKT3 (136136354): RAC serine/threonine-protein kinase [K04456; EC 2.7.11.1]
  AKT2 (136141045): RAC serine/threonine-protein kinase [K04456; EC 2.7.11.1]
  CHUK (136136679): inhibitor of nuclear factor kappa-B kinase subunit alpha [K04467; EC 2.7.11.10]
  GNAO1 (136140604): guanine nucleotide-binding protein G(o) subunit alpha [K04534]
  GNB1 (136134186): guanine nucleotide-binding protein G(I)/G(S)/G(T) subunit beta-1 [K04536]
  GNB2 (136134426): guanine nucleotide-binding protein G(I)/G(S)/G(T) subunit beta-2 [K04537]
  GNB5 (136143692): guanine nucleotide-binding protein subunit beta-5 [K04539]
  GNG3 (136126341): guanine nucleotide-binding protein G(I)/G(S)/G(O) subunit gamma-3 [K04540]
  GNG4 (136136442): guanine nucleotide-binding protein G(I)/G(S)/G(O) subunit gamma-4 [K04541]
  GNG5 (136138463): guanine nucleotide-binding protein G(I)/G(S)/G(O) subunit gamma-5 [K04542]
  GNG7 (136121053): guanine nucleotide-binding protein G(I)/G(S)/G(O) subunit gamma-7 [K04543]
  GNG8 (136141386): guanine nucleotide-binding protein G(I)/G(S)/G(O) subunit gamma-8 [K04544]
  GNG10 (136124599): guanine nucleotide-binding protein G(I)/G(S)/G(O) subunit gamma-10 [K04545]
  GNG11 (136128154): guanine nucleotide-binding protein G(I)/G(S)/G(O) subunit gamma-11 [K04546]
  GNG13 (136135609): guanine nucleotide-binding protein G(I)/G(S)/G(O) subunit gamma-13 [K04547]
  GNGT1 (136128220): guanine nucleotide-binding protein G(T) subunit gamma-T1 [K04548]
  GNGT2 (136138838): guanine nucleotide-binding protein G(I)/G(S)/G(O) subunit gamma-T2 [K04549]
  BCL2L1 (136134391): Bcl-2-like 1 (apoptosis regulator Bcl-X) [K04570]
  GNAI3 (136123316): guanine nucleotide-binding protein G(i) subunit alpha [K04630]
  GNAI1 (136128094): guanine nucleotide-binding protein G(i) subunit alpha [K04630]
  GNAI2 (136129120): guanine nucleotide-binding protein G(i) subunit alpha [K04630]
  GNAQ (136124484): guanine nucleotide-binding protein G(q) subunit alpha [K04634]
  GNA11 (136120669): guanine nucleotide-binding protein subunit alpha-11 [K04635]
  RPS6KB2 (136126301): ribosomal protein S6 kinase beta [K04688; EC 2.7.11.1]
  RPS6KB1 (136138902): ribosomal protein S6 kinase beta [K04688; EC 2.7.11.1]
  ATM (136126858): serine-protein kinase ATM [K04728; EC 2.7.11.1]
  MYD88 (136129933): myeloid differentiation primary response protein MyD88 [K04729]
  IRAK1 (136142419): interleukin-1 receptor-associated kinase 1 [K04730; EC 2.7.11.1]
  IRAK4 (136131587): interleukin-1 receptor-associated kinase 4 [K04733; EC 2.7.11.1]
  NFKBIA (136117989): NF-kappa-B inhibitor alpha [K04734]
  RELA (136127446): transcription factor p65 [K04735]
  ITPR1 (136130051): inositol 1,4,5-triphosphate receptor type 1 [K04958]
  ITPR2 (136130544): inositol 1,4,5-triphosphate receptor type 2 [K04959]
  TNFRSF1B (136120892): (RefSeq) tumor necrosis factor receptor superfamily member 1B isoform X1 [K05141]
  TBK1 (136130419): TANK-binding kinase 1 [K05410; EC 2.7.11.10]
  IRF3 (136141065): interferon regulatory factor 3 [K05411]
  136124273: interferon alpha-1-like [K05414]
  136124347: interferon alpha-1-like [K05414]
  136124384: interferon alpha-5-like [K05414]
  136124412: interferon alpha-1-like [K05414]
  136124413: interferon alpha-1-like [K05414]
  136124416: interferon alpha-1-like [K05414]
  136124417: interferon alpha-1-like [K05414]
  136124419: interferon alpha-1-like [K05414]
  136124433: interferon alpha-1-like [K05414]
  136124489: interferon alpha-1-like [K05414]
  136124965: interferon alpha-1-like [K05414]
  IFNB1 (136124478): (RefSeq) interferon beta [K05415]
  TAP1 (136128839): ATP-binding cassette, subfamily B (MDR/TAP), member 2 [K05653; EC 7.4.2.14]
  TAP2 (136128768): ATP-binding cassette, subfamily B (MDR/TAP), member 3 [K05654; EC 7.4.2.14]
  PTK2 (136137121): focal adhesion kinase 1 [K05725; EC 2.7.10.2]
  PAK3 (136142803): p21-activated kinase 3 [K05733; EC 2.7.11.1]
  PAK6 (136118118): p21-activated kinase 6 [K05735; EC 2.7.11.1]
  PAK5 (136134613): p21-activated kinase 5 [K05736; EC 2.7.11.1]
  LIMK1 (136134478): LIM domain kinase 1 [K05743; EC 2.7.11.1]
  LIMK2 (136132430): LIM domain kinase 2 [K05744; EC 2.7.11.1]
  PXN (136133262): paxillin [K05760]
  CFL2 (136118229): cofilin [K05765]
  CFL1 (136126687): cofilin [K05765]
  PLCG2 (136140438): phosphatidylinositol phospholipase C, gamma-2 [K05859; EC 3.1.4.11]
  CDC25C (136120054): M-phase inducer phosphatase 3 [K05867; EC 3.1.3.48]
  CCNB1 (136121532): G2/mitotic-specific cyclin-B1 [K05868]
  PTK2B (136124970): focal adhesion kinase 2 [K05871; EC 2.7.10.2]
  PPP3R2 (136124698): serine/threonine-protein phosphatase 2B regulatory subunit [K06268]
  PPP3R1 (136133443): serine/threonine-protein phosphatase 2B regulatory subunit [K06268]
  CD3D (136127267): T-cell surface glycoprotein CD3 delta chain [K06450]
  CD3E (136126498): T-cell surface glycoprotein CD3 epsilon chain [K06451]
  CD3G (136127186): T-cell surface glycoprotein CD3 gamma chain [K06452]
  CD247 (136142468): CD3Z antigen, zeta polypeptide [K06453]
  CD4 (136130519): T-cell surface glycoprotein CD4 [K06454]
  WEE1 (136126536): wee1-like protein kinase [K06632; EC 2.7.11.1]
  WEE2 (136128327): wee1-like protein kinase [K06632; EC 2.7.11.1]
  ATR (136121935): serine/threonine-protein kinase ATR [K06640; EC 2.7.11.1]
  BST2 (136120371): bone marrow stromal cell antigen 2 [K06731]
  MTOR (136123072): serine/threonine-protein kinase mTOR [K07203; EC 2.7.11.1]
  IKBKB (136141826): inhibitor of nuclear factor kappa-B kinase subunit beta [K07209; EC 2.7.11.10]
  IKBKG (136142403): inhibitor of nuclear factor kappa-B kinase subunit gamma [K07210]
  GNB3 (136130636): guanine nucleotide-binding protein G(I)/G(S)/G(T) subunit beta-3 isoform X1 [K07825]
  GNG2 (136118260): guanine nucleotide-binding protein G(I)/G(S)/G(O) subunit gamma-2 [K07826]
  KRAS (136130334): GTPase KRas [K07827]
  NRAS (136125894): GTPase NRas [K07828]
  RAC2 (136130879): Ras-related C3 botulinum toxin substrate 2 [K07860]
  RAC3 (136138781): Ras-related C3 botulinum toxin substrate 3 [K07861]
  PDIA3 (136118811): protein disulfide-isomerase A3 [K08056; EC 5.3.4.1]
  CALR (136119997): calreticulin [K08057]
  TAPBP (136129606): TAP binding protein (tapasin) [K08058]
  136129528: cytochrome c-like [K08738]
  TRAF5 (136129337): TNF receptor-associated factor 5 [K09849]
  TLR2 (136123285): toll-like receptor 2 [K10159]
  TLR4 (136124689): toll-like receptor 4 [K10160]
  136126841: cullin 4 [K10609]
  CUL4A (136137444): cullin 4 [K10609]
  CUL4B (136143076): cullin 4 [K10609]
  DDB1 (136126366): DNA damage-binding protein 1 [K10610]
  CUL5 (136126540): cullin 5 [K10612]
  DCAF1 (136129274): DDB1- and CUL4-associated factor 1 [K11789; EC 2.7.11.1]
  AP1G2 (136118657): AP-1 complex subunit gamma-1 [K12391]
  AP1G1 (136141543): AP-1 complex subunit gamma-1 [K12391]
  AP1B1 (136133129): AP-1 complex subunit beta-1 [K12392]
  AP1M2 (136119892): AP-1 complex subunit mu [K12393]
  AP1M1 (136119930): AP-1 complex subunit mu [K12393]
  AP1S1 (136134659): AP-1 complex subunit sigma 1/2 [K12394]
  AP1S2 (136142509): AP-1 complex subunit sigma 1/2 [K12394]
  AP1S3 (136125441): AP-1 complex subunit sigma-3 [K12395]
  BAK1 (136129473): Bcl-2 homologous antagonist/killer [K14021]
  NFATC2 (136135435): nuclear factor of activated T-cells, cytoplasmic 2 [K17332]
  NFATC3 (136140401): nuclear factor of activated T-cells, cytoplasmic 3 [K17333]
  NFATC4 (136119305): nuclear factor of activated T-cells, cytoplasmic 4 [K17334]
  CGAS (136132094): cyclic GMP-AMP synthase [K17834; EC 2.7.7.86]
  136131084: C->U-editing enzyme APOBEC3 [K18750; EC 3.5.4.-]
  PRKCB (136134693): classical protein kinase C beta type [K19662; EC 2.7.11.13]
  PRKCG (136141461): classical protein kinase C gamma type [K19663; EC 2.7.11.13]
  CCNB2 (136119431): G2/mitotic-specific cyclin-B2 [K21770]
  CCNB3 (136142749): G2/mitotic-specific cyclin-B3 [K21771]
  SAMHD1 (136134341): deoxynucleoside triphosphate triphosphohydrolase SAMHD1 [K22544; EC 3.1.5.-]
  TAPBPL (136131163): tapasin-related protein [K28445]
